Asparagine biosynthesis

Organism: Chara braunii
Source: Plant Reactome R-CBA-1119553; GO: obsolete L-asparagine biosynthetic process from oxaloacetate (GO:0019266)

Inferred computationally, by protein orthology, from the curated rice pathway; names of forms and residue numbers follow that pathway's proteins.

Parent pathway: Amino acid biosynthesis

Steps (the source gives no order):

Step 1. Conversion of L-Glu to L-Asp
L-Glu + OA => L-Asp + 2OG
Takes place in: plastid stroma
Catalysed by: aspartate aminotransferase, L-aspartate:2-oxoglutarate transaminase activity (EC 2.6.1.1)
Where:
  L-Glu = L-glutamate(1-)
  OA = oxaloacetate(2-)
  L-Asp = L-aspartate(1-)
  2OG = 2-oxoglutarate(2-)
  aspartate aminotransferase = any of Homologues of aspartate aminotransferase, CBR_g34329, CBR_g81019
  Homologues of aspartate aminotransferase = any of CBR_g16150, CBR_g49643, CBR_g44369

Step 2. Formation of L-Asn catalyzed by asparagine synthase
L-Gln + L-Asp + ATP + H2O => PPi + L-Glu + L-Asn + AMP
Takes place in: cytosol
Catalysed by: Homologues of asparagine synthetase, asparagine synthase (glutamine-hydrolyzing) activity (EC 6.3.5.4)
Where:
  L-Gln = L-glutamine zwitterion
  L-Asn = L-asparagine zwitterion
  Homologues of asparagine synthetase = any of CBR_g39791, CBR_g4450
Follows, from another pathway: Aspartate aminotransferase (in Aspartate biosynthesis I)

Step 3. Formation of L-Asn catalyzed by aspartate-ammonia ligase
L-Asp + NH3 + ATP => PPi + L-Asn + AMP
Takes place in: cytosol
Catalysed by: Homologues of asparagine synthetase, aspartate-ammonia ligase activity (EC 6.3.1.1)

Members (7): CBR_g16150, CBR_g34329, CBR_g39791, CBR_g44369, CBR_g4450, CBR_g49643, CBR_g81019